pyruvate fermentation to ethanol II

Organism: Oryza rufipogon
Source: OrufipogonCyc enzyme list, placed on PMN pathways by enzyme name (computationally predicted pathway/genome database)

Reaction steps:
1. H+ + pyruvate => acetaldehyde + CO2 (EC 4.1.1.1; RXN-6161)
   enzyme: pyruvate decarboxylase, encoded by ORUFI03G14280
2. acetaldehyde + NADH + H+ <=> ethanol + NAD+ (EC 1.1.1.1; ALCOHOL-DEHYDROG-RXN)
   enzyme: alcohol dehydrogenase, encoded by ORUFI10G03000, ORUFI02G26700, ORUFI11G06520, ORUFI11G06530, ORUFI11G06540, ORUFI02G38640, ORUFI03G06420, ORUFI03G06430, ORUFI07G23680

Genes (10): ORUFI03G14280, ORUFI10G03000, ORUFI02G26700, ORUFI11G06520, ORUFI11G06530, ORUFI11G06540, ORUFI02G38640, ORUFI03G06420, ORUFI03G06430, ORUFI07G23680

Identifier: PWY-5486
Synonyms: pyruvic acid fermentation to ethanol II
Pathway class: Pyruvate Fermentation to Ethanol
Linked pathways: pyruvate -> chitin deacetylation
Evidence in the reference record: computational

Summary (from the reference record of this pathway):
Plants need to be able to survive under low oxygen conditions, for example, during flooding. In order to be able to maintain glycolysis under these conditions, they need to regenerate NAD+ through fermentation. There is evidence for the presence of the two enzymes required for the conversion of pyruvate to ethanol via an acetaldehyde intermediate in Arabidopsis [PMID 12857811]. In general, this is a common natural pathway that is also used for the generation of alcoholic beverages and breads. The enzyme pyruvate decarboxylase (PDC) catalyzes the key step of this pathway. This enzyme is common in higher plants and fungi, but is rare in prokaryotes, and completely absent in animals[PMID 9655927]. The only prokaryotes in which PDC activity has been confirmed (as of 2007) are Zymomonas mobilis, Sarcina ventriculi, Clostridium botulinum, Acetobacter species and Erwinia amylovora. While the pathway in mostly known for its occurence in yeast, it is also common in higher plants upon conditions of oxygen deprivation caused by flooding (see sucrose degradation II (sucrose synthase)). General Background This pathway describes a fermentation of pyruvate to ethanol, a common natural pathway that is also used for the generation of alcoholic beverages and breads. The enzyme ENZRXN-12106 (PDC) catalyzes the key step of this pathway. This enzyme is common in higher plants and fungi, but is rare in prokaryotes, and completely absent in animals [PMID 9655927]. The only prokaryotes in which PDC activity has been confirmed (as of 2007) are Zymomonas mobilis, Clostridium ventriculi, Clostridium botulinum, Acetobacter species and Erwinia amylovora. While the pathway in mostly known for its occurence in yeast, it is also common in higher plants upon conditions of oxygen deprivation caused by flooding (see sucrose degradation II (sucrose synthase)).
